Elizabethkingia anophelis 343-63
================================

Carbohydrate-active enzymes of this genome, by CAZy family (locus or protein name [GenBank protein]).
Taxonomy ID: 1117645
Lineage: cellular organisms; Bacteria; Pseudomonadati; FCB group; Bacteroidota/Chlorobiota group; Bacteroidota; Flavobacteriia; Flavobacteriales; Weeksellaceae; Elizabethkingia
Glycoside Hydrolases (GH) in 65 proteins; GlycosylTransferases (GT) in 41 proteins; Polysaccharide Lyases (PL) in 3 proteins; Carbohydrate Esterases (CE) in 3 proteins; Carbohydrate-Binding Modules (CBM) in 11 proteins

GH1 (1): J2N97_03230 [UTG58343.1]
GH2 (4): J2N97_02135 [UTG58135.1]; J2N97_06850 [UTG59008.1]; J2N97_14820 [UTG59599.1]; J2N97_07500 [UTG59554.1]
GH3 (5): J2N97_03365 [UTG58368.1]; J2N97_06500 [UTG58943.1]; J2N97_05130 [UTG58699.1]; J2N97_05830 (BglX) [UTG58822.1]; J2N97_14390 [UTG56817.1]
GH5+CBM6 (1): J2N97_01205 [UTG57967.1]
GH13 (2): J2N97_06925 [UTG59023.1]; J2N97_14940 [UTG56921.1]
GH16 (1): J2N97_16320 [UTG57189.1]
GH18 (5): J2N97_12790 [UTG56516.1]; J2N97_06865 [UTG59011.1]; J2N97_15855 [UTG57102.1]; J2N97_12785 [UTG56515.1]; J2N97_04850 [UTG58646.1]
GH18+CE4+GT2 (1): J2N97_00995 [UTG57929.1]
GH19 (2): J2N97_18780 [UTG57642.1]; J2N97_12615 [UTG56482.1]
GH20 (4): J2N97_01360 [UTG57992.1]; J2N97_16745 [UTG57269.1]; J2N97_10735 [UTG56130.1]; J2N97_14760 [UTG56888.1]
GH23 (1): J2N97_16200 [UTG59604.1]
GH25 (1): J2N97_12255 [UTG56413.1]
GH27 (1): J2N97_15890 [UTG57109.1]
GH29 (6): J2N97_03370 [UTG58369.1]; J2N97_09490 [UTG55898.1]; J2N97_14830 [UTG56900.1]; J2N97_06025 [UTG58858.1]; J2N97_02130 [UTG58134.1]; J2N97_19090 [UTG57701.1]
GH29+CBM32 (1): J2N97_03480 [UTG58389.1]
GH31+CBM32 (1): J2N97_18155 [UTG57528.1]
GH35 (1): J2N97_07320 [UTG59089.1]
GH36 (1): J2N97_15920 [UTG59602.1]
GH37 (1): J2N97_01705 [UTG58052.1]
GH43+CBM32 (1): J2N97_18425 [UTG57579.1]
GH63 (1): J2N97_18015 [UTG57501.1]
GH65 (1): J2N97_01760 [UTG58063.1]
GH73 (1): J2N97_02085 [UTG58126.1]
GH73+CBM50+CBM50 (1): J2N97_12520 [UTG56466.1]
GH88 (1): J2N97_15940 [UTG57118.1]
GH89 (1): J2N97_06435 [UTG58930.1]
GH92 (3): J2N97_17840 [UTG57469.1]; J2N97_06450 [UTG58933.1]; J2N97_11485 [UTG56266.1]
GH95 (2): J2N97_06820 [UTG59002.1]; J2N97_12935 [UTG56545.1]
GH97 (2): J2N97_18020 [UTG57502.1]; J2N97_08140 [UTG59245.1]
GH109 (1): J2N97_01940 [UTG58098.1]
GH123 (1): J2N97_14745 [UTG56885.1]
GH125 (1): J2N97_17885 [UTG57478.1]
GH130 (2): J2N97_00520 [UTG57840.1]; J2N97_00085 [UTG57754.1]
GH144 (1): J2N97_05835 [UTG58823.1]
GH154 (1): J2N97_15250 [UTG56983.1]
GH171 (1): J2N97_13975 [UTG56742.1]
GHnc (1): J2N97_07195 [UTG59065.1]
GT1 (1): J2N97_11180 [UTG56214.1]
GT2 (15): J2N97_05695 [UTG58800.1]; J2N97_17945 [UTG57489.1]; J2N97_15915 [UTG57114.1]; J2N97_04095 [UTG58506.1]; J2N97_03105 [UTG58320.1]; J2N97_05700 [UTG58801.1]; J2N97_02180 [UTG58144.1]; J2N97_10755 [UTG56134.1]; J2N97_05680 [UTG58798.1]; J2N97_18660 [UTG57619.1]; J2N97_05670 [UTG58796.1]; J2N97_10780 [UTG56139.1]; J2N97_05685 [UTG58799.1]; J2N97_10325 [UTG56055.1]; J2N97_10795 [UTG59577.1]
GT4 (9): J2N97_05650 [UTG58792.1]; J2N97_02015 [UTG58112.1]; J2N97_05660 [UTG58794.1]; J2N97_18670 [UTG57621.1]; J2N97_05705 [UTG58802.1]; J2N97_10785 [UTG56140.1]; J2N97_06505 (BshA) [UTG58944.1]; J2N97_05535 [UTG58771.1]; J2N97_05645 [UTG59540.1]
GT5 (2): J2N97_05385 (fragment) [UTG58744.1]; J2N97_17900 [UTG57480.1]
GT8 (1): J2N97_05690 [UTG59541.1]
GT19 (1): J2N97_11040 (LpxB) [UTG56187.1]
GT28 (1): J2N97_09885 (MurG) [UTG55973.1]
GT30 (1): J2N97_10900 [UTG59578.1]
GT32 (2): J2N97_12305 [UTG56423.1]; J2N97_04295 [UTG58544.1]
GT35 (1): J2N97_14725 (GlgP) [UTG56881.1]
GT51 (2): J2N97_02445 (MtgA) [UTG58196.1]; J2N97_08950 [UTG59403.1]
GT119 (2): J2N97_09295 (RodA) [UTG59464.1]; J2N97_09880 [UTG55972.1]
GT129 (1): J2N97_05665 [UTG58795.1]
GTnc (1): J2N97_05090 [UTG58694.1]
PL8 (2): J2N97_04945 [UTG58665.1]; J2N97_04940 [UTG58664.1]
PL35 (1): J2N97_04920 [UTG58660.1]
CE11 (1): J2N97_03685 [UTG58430.1]
CE14 (1): J2N97_10950 (Bshb1) [UTG56171.1]
CBM13 (1): J2N97_17540 [UTG57412.1]
CBM20+CBM20+GH77 (1): J2N97_11170 [UTG56212.1]
CBM32 (1): J2N97_16660 [UTG57253.1]
CBM48+GH13 (1): J2N97_17895 (GlgB) [UTG59624.1]
CBM50+CBM50+CBM50+CBM50 (1): J2N97_08030 [UTG59225.1]
CBMnc (1): J2N97_06875 [UTG59013.1]